Organism: Mycobacterium gordonae. Proteins placed by automatic annotation (unreviewed entries).

Sub-pathway: L-serine from 3-phospho-D-glycerate
Step 1 of 3: phosphoglycerate dehydrogenase (EC 1.1.1.95); 2-oxoglutarate reductase (EC 1.1.1.399). Genes: AWC08_17285 (A0A1A6BGC3)
  (2R)-3-phosphoglycerate + NAD(+) = 3-phosphooxypyruvate + NADH + H(+) [RHEA:12641]
  (R)-2-hydroxyglutarate + NAD(+) = 2-oxoglutarate + NADH + H(+) [RHEA:49612]
Step 2 of 3: phosphoserine transaminase (EC 2.6.1.52). Genes: serC (AWC08_26740, A0A1X1WBH1)
  O-phospho-L-serine + 2-oxoglutarate = 3-phosphooxypyruvate + L-glutamate [RHEA:14329]
  4-(phosphooxy)-L-threonine + 2-oxoglutarate = (R)-3-hydroxy-2-oxo-4-phosphooxybutanoate + L-glutamate [RHEA:16573]
Step 3 of 3: phosphoserine phosphatase (EC 3.1.3.3). Genes: AWC08_17685 (A0A1X1X5N6)
  O-phospho-L-serine + H2O = L-serine + phosphate [RHEA:21208]
  O-phospho-D-serine + H2O = D-serine + phosphate [RHEA:24873]

Pathway: L-serine biosynthesis (amino-acid biosynthesis) in Mycobacterium gordonae.
